EMBL GEMs Sphingobacterium wenxiniae DSM 22789: Alternate Carbon Metabolism
Organism: Sphingobacterium wenxiniae DSM 22789
65 reactions and 50 genes.
The model file names no subsystems; reactions are grouped by the subsystem or pathway that their identifiers have in BiGG, VMH, KEGG or MetaCyc, so a group may be only a fragment of its pathway.

1. S-Propane-1,2-diol facilitated transport
   (S)-Propane-1,2-diol [extracellular space] ⇌ (S)-Propane-1,2-diol [cytosol]

2. Lacaldehyde reductase (S-propane-1,2-diol forming), EC 1.1.1.77
   H+ + L-Lactaldehyde + Nicotinamide adenine dinucleotide - reduced ⇌ (S)-Propane-1,2-diol + Nicotinamide adenine dinucleotide  (cytosol)
   Genes: WP_093366889.1

3. 5-dehydro-D-gluconate reductase, EC 1.1.1.69
   5-Dehydro-D-gluconate + H+ + Nicotinamide adenine dinucleotide phosphate - reduced ⇌ D-Gluconate + Nicotinamide adenine dinucleotide phosphate  (cytosol)
   Genes: WP_093365824.1

4. Arabinose-5-phosphate isomerase, EC 5.3.1.13
   D-Ribulose 5-phosphate ⇌ D-Arabinose 5-phosphate  (cytosol)
   Genes: WP_093365044.1

5. N-acetylmuramate 6-phosphate hydrolase, EC 4.2.1.126
   N-acetylmuramate 6-phosphate + H2O → N-Acetyl-D-glucosamine 6-phosphate + D-Lactate  (cytosol)
   Genes: WP_093364547.1

6. N-acetylglucosamine-6-phosphate deacetylase, EC 3.5.1.25
   N-Acetyl-D-glucosamine 6-phosphate + H2O → Acetate + D-Glucosamine 6-phosphate  (cytosol)
   Genes: WP_093364648.1

7. Glucosamine-6-phosphate deaminase, EC 3.5.99.6
   D-Glucosamine 6-phosphate + H2O → D-Fructose 6-phosphate + Ammonium  (cytosol)
   Genes: WP_093366496.1

8. D-fructose 6-phosphate phosphatase
   D-Fructose 6-phosphate + H2O → D-Fructose + Phosphate  (cytosol)
   Genes: WP_093366662.1

9. Hexokinase (D-fructose:ATP), EC 2.7.1.4
   ATP + D-Fructose → ADP + D-Fructose 6-phosphate + H+  (cytosol)
   Genes: WP_093363188.1

10. Mannose-6-phosphate isomerase, EC 5.3.1.8
   D-Mannose 6-phosphate ⇌ D-Fructose 6-phosphate  (cytosol)
   Genes: WP_093366197.1 or WP_093367098.1

11. Alcohol dehydrogenase (methanol), EC 1.1.1.244
   Methanol + Nicotinamide adenine dinucleotide ⇌ Formaldehyde + H+ + Nicotinamide adenine dinucleotide - reduced  (cytosol)
   Genes: WP_093366889.1

12. Alcohol dehydrogenase (butanol), EC 1.1.1, 1.1.1.-
   Nicotinamide adenine dinucleotide + Butanol ⇌ Butanal + H+ + Nicotinamide adenine dinucleotide - reduced  (cytosol)
   Genes: WP_093366889.1

13. Aldehyde dehydrogenase (acetaldehyde, NAD), EC 1.2.1.5
   Acetaldehyde + H2O + Nicotinamide adenine dinucleotide → Acetate + 2 H+ + Nicotinamide adenine dinucleotide - reduced  (cytosol)
   Genes: WP_093367019.1 or WP_093367361.1

14. Aldehyde dehydrogenase (acetaldehyde, NADP), EC 1.2.1.5
   Acetaldehyde + H2O + Nicotinamide adenine dinucleotide phosphate → Acetate + 2 H+ + Nicotinamide adenine dinucleotide phosphate - reduced  (cytosol)
   Genes: WP_093367019.1

15. Aldehyde dehydrogenase (propanal, NADP)
   H2O + Nicotinamide adenine dinucleotide phosphate + Propanal → 2 H+ + Nicotinamide adenine dinucleotide phosphate - reduced + Propionate (n-C3:0)  (cytosol)
   Genes: WP_093367019.1

16. Acetate-CoA ligase (ADP-forming), EC 6.2.1.13
   ATP + Coenzyme A + Propionate (n-C3:0) → ADP + Phosphate + Propanoyl-CoA  (cytosol)
   Genes: WP_093365496.1

17. 2-methylcitrate synthase, EC 2.3.3.5
   H2O + Oxaloacetate + Propanoyl-CoA → 2-Methylcitrate + Coenzyme A + H+  (cytosol)

18. 2-methylcitrate dehydratase, EC 4.2.1.79
   2-Methylcitrate → Cis-2-Methylaconitate + H2O  (cytosol)

19. 2-methylisocitrate dehydratase, EC 4.2.1.99
   Cis-2-Methylaconitate + H2O ⇌ Methylisocitrate  (cytosol)
   Genes: WP_093363406.1

20. Methylisocitrate lyase, EC 4.1.3.30
   Methylisocitrate ⇌ Pyruvate + Succinate  (cytosol)
   Genes: WP_093365324.1

21. Propanoyl-CoA: succinate CoA-transferase, EC 2.8.3.1
   Propanoyl-CoA + Succinate → Propionate (n-C3:0) + Succinyl-CoA  (cytosol)
   Genes: WP_093367238.1

22. Pyruvate synthase
   2-Oxobutanoate + Coenzyme A + Ferredoxin (oxidized form 4:2) ⇌ CO2 + H+ + Propanoyl-CoA + Ferredoxin (reduced form 4:2)  (cytosol)

23. Altronate hydrolase, EC 4.2.1.7
   D-Altronate → 2-Dehydro-3-deoxy-D-gluconate + H2O  (cytosol)
   Genes: WP_093363437.1

24. 2-dehydro-3-deoxygluconokinase, EC 2.7.1.45
   2-Dehydro-3-deoxy-D-gluconate + ATP → 2-Dehydro-3-deoxy-D-gluconate 6-phosphate + ADP + H+  (cytosol)
   Genes: WP_093365826.1

25. L-fucose isomerase, EC 5.3.1.3
   D Arabinose ⇌ D-Ribulose  (cytosol)
   Genes: WP_093366012.1

26. L-arabinose isomerase, EC 5.3.1.4
   L-Arabinose ⇌ L-Ribulose  (cytosol)

27. L-ribulokinase (L-ribulose), EC 2.7.1.16
   ATP + L-Ribulose → ADP + H+ + L-Ribulose 5-phosphate  (cytosol)
   Genes: WP_093366915.1

28. L-ribulose-phosphate 4-epimerase, EC 5.1.3.4
   L-Ribulose 5-phosphate ⇌ D-Xylulose 5-phosphate  (cytosol)

29. 3,5-cyclic-nucleotide phosphodiesterase
   H2O + Cyclic diguanosine monophosphate → H+ + 5-Phosphoguanylyl(3->5)guanosine  (cytosol)
   Genes: WP_093363323.1 or WP_093363325.1 or WP_093363738.1 or WP_093367622.1

30. Beta-fructofuranosidase, EC 3.2.1.26
   H2O + Sucrose 6-phosphate → D-Fructose + D-Glucose 6-phosphate  (cytosol)
   Genes: WP_093363190.1

31. Phosphoglucomutase, EC 5.4.2.5
   D-Glucose 1-phosphate ⇌ D-Glucose 6-phosphate  (cytosol)
   Genes: WP_093363826.1 or WP_093365275.1

32. Aldose-1-epimerase, EC 5.1.3.3
   Beta D-Galactose → D-Galactose  (periplasm)
   Genes: WP_093367347.1

33. Galactitol-1-phosphate dehydrogenase, EC 1.1.1.251, 1.1.1.
   Galactitol 1-phosphate + Nicotinamide adenine dinucleotide ⇌ H+ + Nicotinamide adenine dinucleotide - reduced + D-Tagatose 6-phosphate  (cytosol)

34. Phosphofructokinase, EC 2.7.1.56
   ATP + D-Tagatose 6-phosphate → ADP + H+ + D-Tagatose 1,6-biphosphate  (cytosol)
   Genes: WP_093364488.1

35. Tagatose-bisphosphate aldolase, EC 4.1.2.40
   D-Tagatose 1,6-biphosphate ⇌ Dihydroxyacetone phosphate + Glyceraldehyde 3-phosphate  (cytosol)

36. Alkaline phosphatase, EC 3.1.3.2
   Dihydroxyacetone phosphate + H2O → Dihydroxyacetone + Phosphate  (cytosol)
   Genes: WP_093363688.1 or WP_093364808.1

37. Glycerol-3-phosphate dehydrogenase (NADP), EC 1.1.1.94
   Glycerol 3-phosphate + Nicotinamide adenine dinucleotide phosphate ⇌ Dihydroxyacetone phosphate + H+ + Nicotinamide adenine dinucleotide phosphate - reduced  (cytosol)
   Genes: WP_093367579.1

38. Glucuronate isomerase (D-glucuronate), EC 5.3.1.12
   D-Glucuronate ⇌ D-Fructuronate  (cytosol)
   Genes: WP_093366476.1

39. Mannonate oxidoreductase, EC 1.1.1.57
   D-Mannonate + Nicotinamide adenine dinucleotide ⇌ D-Fructuronate + H+ + Nicotinamide adenine dinucleotide - reduced  (cytosol)

40. Glucuronate isomerase (D-galacturonate), EC 5.3.1.12
   D-Galacturonate ⇌ D-Tagaturonate  (cytosol)
   Genes: WP_093366476.1

41. Tagaturonate reductase, EC 1.1.1.58
   D-Altronate + Nicotinamide adenine dinucleotide ⇌ H+ + Nicotinamide adenine dinucleotide - reduced + D-Tagaturonate  (cytosol)

42. Hydroxypyruvate isomerase, EC 5.3.1.22
   Hydroxypyruvate ⇌ 2-Hydroxy-3-oxopropanoate  (cytosol)
   Genes: WP_093363470.1

43. Ketoinositol reductase
   Myo-Inositol + Nicotinamide adenine dinucleotide phosphate ⇌ H+ + Nicotinamide adenine dinucleotide phosphate - reduced + 2-Inosose  (cytosol)
   Genes: WP_093363161.1 or WP_093363351.1

44. B-galactosidase, EC 3.2.1.23
   H2O + Lactose → D-Galactose + D-Glucose  (cytosol)
   Genes: WP_093367404.1

45. Galactokinase, EC 2.7.1.6
   ATP + D-Galactose ⇌ ADP + Alpha-D-Galactose 1-phosphate + H+  (cytosol)
   Genes: WP_093367407.1

46. UDPglucose--hexose-1-phosphate uridylyltransferase, EC 2.7.7.12
   Alpha-D-Galactose 1-phosphate + UDPglucose ⇌ D-Glucose 1-phosphate + UDPgalactose  (cytosol)
   Genes: WP_093367409.1

47. UDPglucose 4-epimerase, EC 5.1.3.2
   UDPglucose ⇌ UDPgalactose  (cytosol)
   Genes: WP_093364692.1 or WP_093366178.1 or WP_093366257.1 or WP_093366601.1

48. Lactaldehyde dehydrogenase, EC 1.2.1.22
   H2O + L-Lactaldehyde + Nicotinamide adenine dinucleotide → 2 H+ + L-Lactate + Nicotinamide adenine dinucleotide - reduced  (cytosol)
   Genes: WP_093367019.1

49. Malate decarboxylating oxidoreductase (decarboxylating), EC 1.1.1.83
   D-Malate + Nicotinamide adenine dinucleotide → CO2 + Nicotinamide adenine dinucleotide - reduced + Pyruvate  (cytosol)

50. D-mannonate hydrolyase, EC 4.2.1.8
   D-Mannonate → 2-Dehydro-3-deoxy-D-gluconate + H2O  (cytosol)
   Genes: WP_093365823.1

51. Phosphoglycolate phosphatase, EC 3.1.3.18
   2-Phosphoglycolate + H2O → Glycolate + Phosphate  (cytosol)
   Genes: WP_093366333.1

52. Phosphomannomutase, EC 5.4.2.8
   D-Mannose 1-phosphate ⇌ D-Mannose 6-phosphate  (cytosol)
   Genes: WP_093363330.1 or WP_093364973.1

53. Mannose 6-phosphate phosphatase
   H2O + D-Mannose 6-phosphate → D-Mannose + Phosphate  (cytosol)
   Genes: WP_093366662.1

54. Hexokinase (D-mannose:ATP), EC 2.7.1.7
   ATP + D-Mannose → ADP + H+ + D-Mannose 6-phosphate  (cytosol)

55. Ribokinase, EC 2.7.1.15
   ATP + D-Ribose → ADP + H+ + Alpha-D-Ribose 5-phosphate  (cytosol)

56. Sucrose hydrolyzing enzyme, EC 3.2.1.48
   H2O + Sucrose → D-Fructose + D-Glucose  (cytosol)
   Genes: WP_093363190.1

57. UDPgalactose pyrophosphohydrolase, EC 3.6.1.45
   H2O + UDPgalactose → Alpha-D-Galactose 1-phosphate + 2 H+ + UMP  (periplasm)
   Genes: WP_093363538.1

58. D-galactose 1-phosphatase, EC 3.1.3.94
   Alpha-D-Galactose 1-phosphate + H2O → D-Galactose + Phosphate  (periplasm)
   Genes: WP_093365112.1

59. UDPglucose pyrophosphohydrolase, EC 3.6.1.9
   H2O + UDPglucose → D-Glucose 1-phosphate + 2 H+ + UMP  (periplasm)
   Genes: WP_093363538.1

60. Xylose isomerase, EC 5.3.1.5
   D-Xylose ⇌ D-Xylulose  (cytosol)

61. Xylulokinase, EC 2.7.1.17
   ATP + D-Xylulose → ADP + H+ + D-Xylulose 5-phosphate  (cytosol)
   Genes: WP_093366915.1

62. L-xylulokinase, EC 2.7.1.53
   ATP + L-Xylulose → ADP + H+ + L-Xylulose 5-phosphate  (cytosol)
   Genes: WP_093366915.1

63. L-xylulose 5-phosphate 3-epimerase, EC 5.1.3.22
   L-Xylulose 5-phosphate → L-Ribulose 5-phosphate  (cytosol)

64. Glycerol-3-phosphatase, EC 3.1.3.21
   Glycerol 3-phosphate + H2O → Glycerol + Phosphate  (cytosol)
   Genes: WP_093366662.1

65. Glycerol kinase, EC 2.7.1.30
   ATP + Glycerol → ADP + Glycerol 3-phosphate + H+  (cytosol)
   Genes: WP_093363566.1